Glutathione metabolism in Lentzea tibetensis

Class: Sulfur metabolism. Proteins placed by automatic annotation (unreviewed entries).

Member: glutathione gamma-glutamate hydrolase (EC 3.4.19.13); gamma-glutamyltransferase (EC 2.3.2.2). Genes: ggt (FKR81_34565, A0A563EKG8)
  glutathione + H2O = L-cysteinylglycine + L-glutamate [RHEA:28807]
  an S-substituted glutathione + H2O = an S-substituted L-cysteinylglycine + L-glutamate [RHEA:59468]
  an N-terminal (5-L-glutamyl)-[peptide] + an alpha-amino acid = 5-L-glutamyl amino acid + an N-terminal L-alpha-aminoacyl-[peptide] [RHEA:23904]
